Drug metabolism - other enzymes in unclassified Oscillospiraceae (metagenomic species pangenome msp_0932)
Subsystem of Gut microbiome atlas model msp_0932, a genome-scale metabolic model of unclassified Oscillospiraceae (metagenomic species pangenome msp_0932). It holds 10 reactions.
The model file names no subsystems; reactions are grouped by the subsystem or pathway that their identifiers have in BiGG, VMH, KEGG or MetaCyc, so a group may be only a fragment of its pathway.

1. 5'-deoxy-5-fluorocytidine aminohydrolase (rxn11749), EC 3.5.4.5
   NH3 + Doxifluridine => H2O + H+ + 5'-Deoxy-5-fluorocytidine  (cytosol)

2. 5,6-dihydro-5-fluorouracil amidohydrolase (rxn11755), EC 3.5.2.2
   H2O + 5-Fluorodihydrouracil => H+ + 2-Fluoro-3-ureidopropionic acid  (cytosol)

3. 5-fluorouridine:phosphate alpha-D-ribosyltransferase (rxn11757), EC 2.4.2.3
   Ribose 1-phosphate + 5-FU <=> Phosphate + H+ + 5-Fluorouridine  (cytosol)

4. ATP:5-fluorouridine 5'-phosphotransferase (rxn11760), EC 2.7.1.48
   ATP + 5-Fluorouridine <=> ADP + 5-Fluorouridine monophosphate  (cytosol)

5. ATP:5-fluorodeoxyuridine 5'-phosphotransferase (rxn11761), EC 2.7.1.21
   ATP + Floxuridine => ADP + 5-Fluorodeoxyuridine monophosphate  (cytosol)

6. 6-mercaptopurin:oxygen oxidoreductase (rxn11763), EC 1.17.3.2
   2 H2O + 2 O2 + Mercaptopurine => 2 H2O2 + 6-Thiourate  (cytosol)

7. 6-thioinosine 5'-monophosphate:diphosphate (rxn11765), EC 2.4.2.8
   PRPP + Mercaptopurine <=> PPi + 6-Thioinosine 5'-monophosphate  (cytosol)

8. 6-methylthiopurine 5'-monophosphate ribonucleotide:diphosphate (rxn11766), EC 2.4.2.8
   PRPP + 6-Methylmercaptopurine => PPi + 6-Methylthioinosine-5'-monophosphate  (cytosol)

9. 6-thioguanosine monophosphate:diphosphate (rxn11773), EC 2.4.2.8
   PRPP + Thioguanine <=> PPi + 6-Thioguanosine monophosphate  (cytosol)

10. 6-thioxanthine 5'-monophosphate:L-glutamine amido-ligase (rxn11772), EC 6.3.5.2
   PPi + AMP + L-Glutamate + H+ + 6-Thioguanosine monophosphate => H2O + ATP + L-Glutamine + 6-Thioxanthine 5'-monophosphate  (cytosol)